Hydrogen sulfide biosynthesis in Psychrobacter urativorans

Class: Sulfur metabolism. Proteins placed by automatic annotation (unreviewed entries).

Sub-pathway: sulfite from sulfate
Step 1 of 3: sulfate adenylyltransferase (EC 2.7.7.4). Genes: sat (AOC03_01740, A0A0M3V8H8)
  sulfate + ATP + H(+) = adenosine 5'-phosphosulfate + diphosphate [RHEA:18133]
